Chromatin organisation > DNA methylation > RNA-independent DNA methylation > BRAT1-BRP1 anti-silencing regulator complex
Lotus japonicus, MapMan bin assignment (MapMan store resource 543)

Identifier: 12.5.2.6
Parent bin: Chromatin organisation > DNA methylation > RNA-independent DNA methylation
Child terms with annotated genes: Chromatin organisation > DNA methylation > RNA-independent DNA methylation > BRAT1-BRP1 anti-silencing regulator complex > component BRAT1 (1); Chromatin organisation > DNA methylation > RNA-independent DNA methylation > BRAT1-BRP1 anti-silencing regulator complex > component BRP1 (1)

Chromatin organisation > DNA methylation > RNA-independent DNA methylation > BRAT1-BRP1 anti-silencing regulator complex > component BRAT1 (1):
- lotjagi3g1v0498000

Chromatin organisation > DNA methylation > RNA-independent DNA methylation > BRAT1-BRP1 anti-silencing regulator complex > component BRP1 (1):
- lotjagi3g1v0044400
